# Mycolic acid biosynthesis - Arthrobacter agilis
KEGG pathway aagi00074
Organism: Arthrobacter agilis (Prokaryotes > Bacteria > Actinomycetota > Arthrobacter)
The steps and any description are KEGG's general ones. This genome's genes are matched to them by orthology.
Only part of this genome's gene assignments is listed here.
Class: Metabolism > Lipid metabolism

[Reactions]
- Acetyl-CoA => Malonyl-CoA. ATP + Acetyl-CoA + HCO3- <=> ADP + Orthophosphate + Malonyl-CoA (R00742, EC 6.4.1.2). Catalysed by acetyl-CoA/propionyl-CoA/long-chain acyl-CoA carboxylase, biotin carboxylase, biotin carboxyl carrier protein: accC_1 (NCTC2676_1_00840).
- Malonyl-CoA + Acyl-carrier protein => Malonyl-[acyl-carrier protein]. Malonyl-CoA + Acyl-carrier protein <=> CoA + Malonyl-[acyl-carrier protein] (R01626, EC 2.3.1.39). Catalysed by [acyl-carrier-protein] S-malonyltransferase: fabD (NCTC2676_1_01657).
- Very-long-chain acyl-CoA => Very-long-chain alpha-carboxyacyl-CoA. ATP + Very-long-chain acyl-CoA + HCO3- <=> ADP + Orthophosphate + Very-long-chain alpha-carboxyacyl-CoA (R13256, EC 6.4.1.-). Catalysed by acetyl-CoA/propionyl-CoA/long-chain acyl-CoA carboxylase, biotin carboxylase, biotin carboxyl carrier protein: accC_1; propionyl-CoA/long-chain acyl-CoA carboxylase carboxyl transferase subunit: accD5 (NCTC2676_1_00850).
- Apo-[acyl-carrier protein] => Acyl-carrier protein. CoA + Apo-[acyl-carrier protein] <=> Adenosine 3',5'-bisphosphate + Acyl-carrier protein (R01625, EC 2.7.8.7). Catalysed by holo-[acyl-carrier protein] synthase: acpS (NCTC2676_1_02269).
